Pathway: Biosynthesis of various alkaloids - Mesorhizobium loti NZP2037
KEGG pathway mln00996
Organism: Mesorhizobium loti NZP2037 (Prokaryotes > Bacteria > Alphaproteobacteria > Mesorhizobium)
Projected from a reference pathway through KEGG orthologs, so not all of it need apply to this organism.
Class: Metabolism > Biosynthesis of other secondary metabolites

Reactions
  Feruloyl-CoA => 4-Hydroxy-3-methoxyphenyl-beta-hydroxypropanoyl-CoA. Feruloyl-CoA + H2O <=> 4-Hydroxy-3-methoxyphenyl-beta-hydroxypropanoyl-CoA (R05772, EC 4.1.2.61). Catalysed by feruloyl-CoA hydratase/lyase: A9174_17315.
  4-Hydroxy-3-methoxyphenyl-beta-hydroxypropanoyl-CoA <=> 4-Hydroxy-3-methoxy-benzaldehyde + Acetyl-CoA (R05773, EC 4.1.2.61). Catalysed by feruloyl-CoA hydratase/lyase: A9174_17315.
